Organism: Thiopseudomonas alkaliphila. Proteins placed by automatic annotation (unreviewed entries).

Sub-pathway: L-cysteine from L-serine
Step 2 of 2: cysteine synthase (EC 2.5.1.47). Genes: AKN88_02295 (A0A0K1XCB6), AKN88_08405 (A0A0K1XF31)
  O-acetyl-L-serine + hydrogen sulfide = L-cysteine + acetate [RHEA:14829]

Pathway: L-cysteine biosynthesis (amino-acid biosynthesis) in Thiopseudomonas alkaliphila.
